A KEGG organism pathway
Organism: Rothia terrae (Prokaryotes > Bacteria > Actinomycetota > Rothia)
Derived from the reference map by orthology, which does not show that the pathway is active here.

[Genes]
IDM49_00245: peptidylprolyl isomerase [K03767; EC 5.2.1.8]

This pathway is Viral life cycle - HIV-1 - Rothia terrae.
KEGG pathway rter03250
Class: Genetic Information Processing > Information processing in viruses
